Organism: Cohnella xylanilytica. Proteins placed by automatic annotation (unreviewed entries).

Sub-pathway: prephenate from chorismate
Step 1 of 1: chorismate mutase (EC 5.4.99.5). Genes: aroH (H7B90_02055, A0A841TX08)
  chorismate = prephenate [RHEA:13897]

Pathway: prephenate biosynthesis (metabolic intermediate biosynthesis) in Cohnella xylanilytica.
